Organism: Thalassiosira oceanica. Proteins placed by automatic annotation (unreviewed entries).

Sub-pathway: CTP from UDP
Step 2 of 2: CTP synthase (glutamine hydrolyzing) (EC 6.3.4.2). Genes: THAOC_18568 (K0SRP8), THAOC_09103 (K0SW18)
  UTP + L-glutamine + ATP + H2O = CTP + L-glutamate + ADP + phosphate + 2 H(+) [RHEA:26426]

Pathway: CTP biosynthesis via de novo pathway (pyrimidine metabolism) in Thalassiosira oceanica.
